Pyruvate fermentation in Cellulosilyticum lentocellum DSM 5427

Class: Fermentation. Proteins placed by automatic annotation (unreviewed entries).

Sub-pathway: formate from pyruvate
Step 1 of 1: formate C-acetyltransferase (EC 2.3.1.54). Genes: Clole_0907 (F2JQP5), Clole_2255 (F2JRP3), Clole_1081 (F2JRZ7)
  formate + acetyl-CoA = pyruvate + CoA [RHEA:11844]
